Pyrimidine degradation in Amphibacillus xylanus NBRC 15112

Genome GCF_000307165.1 (Bacilli); 4 of 7 orthologous groups present.

- SsuD, Pyrimidine monooxygenase RutA (COG2141; EC 1.14.99.46): AXY_RS07270 (WP_015010154.1, 332 aa)
- RidA, Enamine deaminase RidA (COG0251; EC 3.5.99.10): AXY_RS10850 (WP_015010860.1, 126 aa)
- RutF, NADH-flavin reductase (COG1853; EC 1.5.1.42): AXY_RS03450 (WP_015009384.1, 203 aa), AXY_RS06925 (WP_015010085.1, 155 aa)
- UraA, Xanthine/uracil permease (COG2233): AXY_RS07985 (WP_015010294.1, 453 aa)
Not found in this genome: PncA (COG1335), NfnB (COG0778), YdfG (COG4221)
